EMBL GEMs Flavihumibacter solisilvae 3 3: TCA cycle
Organism: Flavihumibacter solisilvae 3 3
3 reactions and 2 genes.
The model file names no subsystems; reactions are grouped by the subsystem or pathway that their identifiers have in BiGG, VMH, KEGG or MetaCyc, so a group may be only a fragment of its pathway.

reaction | equation | compartment | EC | gene rule | PMID
2-oxoglutarate synthase (rev) | 2-Oxoglutarate + CoA + H+ + Oxidized ferredoxin → CO2 + Succinyl-CoA + Reduced ferredoxin | cytosol | 1.2.7.3 | - | -
Pyruvate dehydrogenase (dihydrolipoamide dehydrogenase) reversible | NAD+ + Dihydrolipoamide → H+ + NADH + Lipoamide | cytosol | 1.8.1.4 | WP_039140029.1 | -
Oxoglutarate dehydrogenase (lipoamide) | 2-Oxoglutarate + H+ + Lipoamide ⇌ CO2 + S Succinyldihydrolipoamide | cytosol | 1.2.4.2 | WP_039137690.1 | -

Genes: WP_039137690.1, WP_039140029.1